# Galactose metabolism - Phocoena phocoena (harbor porpoise)
KEGG pathway pphc00052
Organism: Phocoena phocoena (harbor porpoise) (Eukaryotes > Animals > Mammals > Artiodactyla)
Projected from a reference pathway through KEGG orthologs, so not all of it need apply to this organism.
Only part of this genome's gene assignments is listed here.
Class: Metabolism > Carbohydrate metabolism

Galactose degradation, Leloir pathway, galactose => alpha-D-glucose-1P (module M00632, complete in this genome)
1) D-Galactose <=> alpha-D-Galactose (R10619, EC 5.1.3.3). Catalysed by aldose 1-epimerase: GALM (136133701).
2) alpha-D-Galactose => alpha-D-Galactose 1-phosphate. ATP + alpha-D-Galactose <=> ADP + alpha-D-Galactose 1-phosphate (R01092, EC 2.7.1.6). Catalysed by galactokinase: GALK1 (136138592).
3) alpha-D-Galactose 1-phosphate + UDP-glucose <=> UDP-alpha-D-galactose + D-Glucose 1-phosphate. UDP-glucose + alpha-D-Galactose 1-phosphate <=> D-Glucose 1-phosphate + UDP-alpha-D-galactose (R00955, EC 2.7.7.12). Catalysed by UDPglucose--hexose-1-phosphate uridylyltransferase: GALT (136124222).
4) UDP-alpha-D-galactose <=> UDP-glucose. UDP-glucose <=> UDP-alpha-D-galactose (R00291, EC 5.1.3.2). Catalysed by UDP-glucose 4-epimerase: GALE (136137088).

Further reactions
* D-Galactose <=> Galactitol. D-Galactose + NADH + H+ <=> Galactitol + NAD+ (R01093, EC 1.1.1.21). Catalysed by aldehyde reductase: 136127947, AKR1B1 (136128060).
* D-Tagatose 6-phosphate <=> D-Tagatose 1,6-bisphosphate. D-Tagatose 6-phosphate + ATP <=> D-Tagatose 1,6-bisphosphate + ADP (R03236, EC 2.7.1.11). Catalysed by 6-phosphofructokinase 1: PFKP (136118593), PFKL (136122939), PFKM (136130381).
* D-Tagatose 6-phosphate <=> D-Tagatose 1,6-bisphosphate. CTP + D-Tagatose 6-phosphate <=> CDP + D-Tagatose 1,6-bisphosphate (R03237, EC 2.7.1.11). Catalysed by 6-phosphofructokinase 1: PFKP, PFKL, PFKM.
* D-Tagatose 6-phosphate <=> D-Tagatose 1,6-bisphosphate. UTP + D-Tagatose 6-phosphate <=> UDP + D-Tagatose 1,6-bisphosphate (R03238, EC 2.7.1.11). Catalysed by 6-phosphofructokinase 1: PFKP, PFKL, PFKM.
* D-Tagatose 6-phosphate <=> D-Tagatose 1,6-bisphosphate. ITP + D-Tagatose 6-phosphate <=> IDP + D-Tagatose 1,6-bisphosphate (R03239, EC 2.7.1.11). Catalysed by 6-phosphofructokinase 1: PFKP, PFKL, PFKM.
* D-Galactose <=> Galactitol. D-Galactose + NADPH + H+ <=> Galactitol + NADP+ (R01095, EC 1.1.1.21). Catalysed by aldehyde reductase: 136127947, AKR1B1.
* UDP-alpha-D-galactose => Lactose. UDP-alpha-D-galactose + D-Glucose <=> UDP + Lactose (R00503, EC 2.4.1.22). Catalysed by alpha-lactalbumin: LALBA (136130517); beta-1,4-galactosyltransferase 1: B4GALT1 (136125193); beta-1,4-galactosyltransferase 2: B4GALT2 (136123370).
* Lactose => alpha-D-Glucose + D-Galactose. Lactose + H2O <=> alpha-D-Glucose + D-Galactose (R01678, EC 3.2.1.108, 3.2.1.23). Catalysed by lactase-phlorizin hydrolase: LCT (136125355); beta-galactosidase: GLB1 (136130043).
* alpha-D-Glucose <=> alpha-D-Glucose 6-phosphate. ATP + alpha-D-Glucose <=> ADP + alpha-D-Glucose 6-phosphate (R01786, EC 2.7.1.1, 2.7.1.2). Catalysed by hexokinase: HK3 (136121465), HK2 (136133864), HKDC1 (136136466), HK1 (136136467); glucokinase: GCK (136128127).
* alpha-D-Glucose 6-phosphate <=> alpha-D-Glucose. alpha-D-Glucose 6-phosphate + H2O <=> alpha-D-Glucose + Orthophosphate (R01788, EC 3.1.3.9). Catalysed by glucose-6-phosphatase: G6PC2 (136126056), G6PC1 (136138496), G6PC3 (136138660).
* alpha-D-Galactosyl-(1->3)-1D-myo-inositol <=> D-Galactose + myo-Inositol. alpha-D-Galactosyl-(1->3)-1D-myo-inositol + H2O <=> myo-Inositol + D-Galactose (R01194, EC 3.2.1.22). Catalysed by alpha-galactosidase: GLA (136142405).
* Raffinose => Sucrose. Raffinose + H2O <=> D-Galactose + Sucrose (R01103, EC 3.2.1.22). Catalysed by alpha-galactosidase: GLA.
* Sucrose => D-Glucose + D-Fructose. Sucrose + H2O <=> D-Fructose + D-Glucose (R00801, EC 3.2.1.10, 3.2.1.20, 3.2.1.48). Catalysed by sucrase-isomaltase: SI (136122824); maltase-glucoamylase: 136127961; lysosomal alpha-glucosidase: GAA (136138109); neutral alpha-glucosidase C: GANC (136118447).
* Melibiose => D-Galactose + D-Glucose. Melibiose + H2O <=> D-Galactose + D-Glucose (R01101, EC 3.2.1.22). Catalysed by alpha-galactosidase: GLA.
* Stachyose => D-Galactose + Raffinose. Stachyose + H2O <=> Raffinose + D-Galactose (R03634, EC 3.2.1.22). Catalysed by alpha-galactosidase: GLA.
* D-Gal alpha 1->6D-Gal alpha 1->6D-Glucose => Melibiose + D-Galactose. D-Gal alpha 1->6D-Gal alpha 1->6D-Glucose + H2O <=> D-Galactose + Melibiose (R05549, EC 3.2.1.22). Catalysed by alpha-galactosidase: GLA.
* D-Glucose 1-phosphate <=> UDP-glucose. UTP + D-Glucose 1-phosphate <=> Diphosphate + UDP-glucose (R00289, EC 2.7.7.9). Catalysed by UTP--glucose-1-phosphate uridylyltransferase: UGP2 (136133778).
* D-Glucose 1-phosphate <=> alpha-D-Glucose 6-phosphate (R00959, EC 5.4.2.2). Catalysed by phosphoglucomutase: PGM1 (136130005); phosphoglucomutase / phosphopentomutase: PGM2 (136123313).
* 3-beta-D-Galactosyl-sn-glycerol <=> Glycerol + D-Galactose. 3-beta-D-Galactosyl-sn-glycerol + H2O <=> D-Galactose + Glycerol (R01104, EC 3.2.1.22). Catalysed by alpha-galactosidase: GLA.
* Epimelibiose <=> D-Mannose + D-Galactose. Epimelibiose + H2O <=> D-Mannose + D-Galactose (R01329, EC 3.2.1.22). Catalysed by alpha-galactosidase: GLA.
* Melibiitol <=> D-Sorbitol + D-Galactose. Melibiitol + H2O <=> D-Sorbitol + D-Galactose (R02926, EC 3.2.1.22). Catalysed by alpha-galactosidase: GLA.

Modules complete in this genome
* Galactose degradation, Leloir pathway, galactose => alpha-D-glucose-1P (M00632)
* UDP-Gal biosynthesis, Gal => UDP-Gal (M00554)
